# RNA polymerase - Virgibacillus phasianinus
KEGG pathway vil03020
Organism: Virgibacillus phasianinus (Prokaryotes > Bacteria > Bacilli > Virgibacillus)
Derived from the reference map by orthology, which does not show that the pathway is active here.
Class: Genetic Information Processing > Transcription

## Genes
- rpoB (CFK37_05505): DNA-directed RNA polymerase subunit beta [K03043; EC 2.7.7.6]
- rpoC (CFK37_05500): DNA-directed RNA polymerase subunit beta' [K03046; EC 2.7.7.6]
- CFK37_05330: DNA-directed RNA polymerase subunit alpha [K03040; EC 2.7.7.6]
- CFK37_15995: DNA-directed RNA polymerase subunit omega [K03060; EC 2.7.7.6]
- rpoE (CFK37_07740): DNA-directed RNA polymerase subunit delta [K03048]
